# Cytoskeleton organisation > microtubular network > Kinesin microtubule-based motor protein activities > motor protein (Kinesin-13)

Organism: Selaginella moellendorffii
Source: MapMan bin assignment (PLAZA 5.0)

Genes assigned to this bin (1):
- SMO118G0145

Identifier: 20.1.3.11
Parent bin: Cytoskeleton organisation > microtubular network > Kinesin microtubule-based motor protein activities
